neoxanthin biosynthesis

Organism: Brachypodium distachyon
Source: BrachypodiumCyc table of 20230103 (computationally predicted pathway/genome database)

Steps:
1. violaxanthin => trans-neoxanthin (EC 5.3.99.9; RXN1F-155)
   no enzyme is linked to this step in the database
2. trans-neoxanthin => 9'-cis-neoxanthin (EC 5.2.1; RXN-8074)
   no enzyme is linked to this step in the database

Identifier: PWY-6809
Pathway class: C40 Carotenoid Biosynthesis
Linked pathways: violaxanthin -> violaxanthin, antheraxanthin and zeaxanthin interconversion
Expected taxonomic range: Viridiplantae
References: PMID 11029576, 11094161

Summary (from the reference record of this pathway):
Neoxanthin is an allenic xanthophyll recognized as the last product of carotenoid synthesis in green plants [PMID 11029576]. Neoxanthin is believed to play two key roles: i) it is a part of the light-harvesting complex (LHC) ii) it is a precursor to the plant growth hormone abscisic acid (ABA) [PMID 11094161]. Loss of neoxanthin in parasitic plants like Cuscuta, and its impact on LHC, is under investigations [PMID 14610095]. Neoxanthin synthase catalyzes the conversion of the di-epoxidated precursor violaxanthin into trans-neoxanthin. The enzyme has been isolated from Solanum tuberosum (potato) and Solanum lycopersicum (tomato)" [PMID 11029576].
